Carbohydrate-active enzymes of one genome, by CAZy family (locus or protein name [GenBank protein]).
Glycoside Hydrolases (GH) in 28 proteins; GlycosylTransferases (GT) in 28 proteins; Polysaccharide Lyases (PL) in 1 proteins; Carbohydrate Esterases (CE) in 2 proteins; Carbohydrate-Binding Modules (CBM) in 5 proteins

GH2 (1): LPH51_05200 [UFN28094.1]
GH3 (3): LPH51_03230 [UFN28257.1]; LPH51_05205 [UFN28095.1]; LPH51_10540 (NagZ) [UFN26972.1]
GH5 (1): LPH51_04625 [UFN27998.1]
GH5+CBM2 (1): LPH51_05350 [UFN28124.1]
GH5+CBM63 (1): LPH51_05375 [UFN28129.1]
GH6+CBM2 (1): LPH51_11730 [UFN28404.1]
GH18 (1): LPH51_05190 [UFN28092.1]
GH20 (1): LPH51_05195 [UFN28093.1]
GH23 (2): LPH51_03840 [UFN27867.1]; LPH51_09765 [UFN26843.1]
GH24 (4): LPH51_11110 (fragment) [UFN27071.1]; LPH51_08910 [UFN26692.1]; LPH51_11530 [UFN27136.1]; LPH51_00680 [UFN27316.1]
GH25 (1): LPH51_11385 [UFN27110.1]
GH29 (2): LPH51_06215 [UFN26240.1]; LPH51_04670 [UFN28006.1]
GH35 (1): LPH51_05225 [UFN28099.1]
GH92 (1): LPH51_05220 [UFN28098.1]
GH103 (1): LPH51_00825 (MltB) [UFN28209.1]
GH125 (1): LPH51_05215 [UFN28097.1]
GH144 (1): LPH51_10000 [UFN26880.1]
GH186 (1): LPH51_04520 [UFN27978.1]
GHnc (3): LPH51_07575 [UFN26470.1]; LPH51_00830 [UFN27342.1]; LPH51_09855 (MltG) [UFN28362.1]
GT2 (7): LPH51_11065 [UFN27062.1]; LPH51_11275 [UFN27096.1]; LPH51_02760 [UFN27678.1]; LPH51_11215 (MdoH) [UFN27089.1]; LPH51_11265 [UFN28394.1]; LPH51_01460 [UFN27459.1]; LPH51_06585 [UFN26301.1]
GT4 (5): LPH51_06195 [UFN26236.1]; LPH51_02040 [UFN27561.1]; LPH51_05065 [UFN28070.1]; LPH51_10500 [UFN26966.1]; LPH51_05035 [UFN28066.1]
GT4+GT4 (2): LPH51_02780 [UFN27682.1]; LPH51_05025 [UFN28064.1]
GT9 (1): LPH51_11205 [UFN27087.1]
GT19 (1): LPH51_07815 (LpxB) [UFN26508.1]
GT26 (1): LPH51_10520 [UFN28379.1]
GT28 (1): LPH51_05425 (MurG) [UFN28138.1]
GT30 (1): LPH51_06210 (WaaA) [UFN26239.1]
GT51 (4): LPH51_03560 [UFN27816.1]; LPH51_05040 (MrcB) [UFN28282.1]; LPH51_01280 (PbpC) [UFN27427.1]; LPH51_11325 (MtgA) [UFN28397.1]
GT70 (1): LPH51_10515 [UFN28378.1]
GT119 (2): LPH51_05430 (FtsW) [UFN28139.1]; LPH51_09405 (RodA) [UFN26781.1]
GT121 (2): LPH51_11060 [UFN28388.1]; LPH51_06200 [UFN26237.1]
PL9 (1): LPH51_07490 [UFN26461.1]
CE9 (1): LPH51_02075 (NagA) [UFN27568.1]
CE11 (1): LPH51_05395 (LpxC) [UFN28133.1]
CBM50 (2): LPH51_05155 [UFN28087.1]; LPH51_08150 [UFN26564.1]

Name of this entry: Xylella taiwanensis PLS427.